One subsystem of EMBL GEMs Terriglobus saanensis SP1PR4, a genome-scale metabolic model of Terriglobus saanensis SP1PR4: 4 reactions and 5 genes.
The model file names no subsystems; reactions are grouped by the subsystem or pathway that their identifiers have in BiGG, VMH, KEGG or MetaCyc, so a group may be only a fragment of its pathway.

1. Inorganic diphosphatase, EC 3.6.1.1
   H2O + Diphosphate → H+ + 2 Phosphate  (cytosol)
   Genes: WP_013567966.1 or WP_013569510.1 or WP_013569861.1

2. Inorganic triphosphatase, EC 3.6.1.25
   H2O + Inorganic triphosphate → H+ + Phosphate + Diphosphate  (cytosol)
   Genes: WP_013569510.1

3. Phosphoenolpyruvate carboxylase, EC 4.1.1.31
   CO2 + H2O + Phosphoenolpyruvate → H+ + Oxaloacetate + Phosphate  (cytosol)
   Genes: WP_013569834.1

4. Phosphoenolpyruvate carboxykinase, EC 4.1.1.49
   ATP + Oxaloacetate → ADP + CO2 + Phosphoenolpyruvate  (cytosol)
   Genes: WP_013567370.1

Genes: WP_013567966.1, WP_013569510.1, WP_013569861.1, WP_013569834.1, WP_013567370.1

Subsystem: Anaplerotic Reactions